Pentose phosphate pathway in Anoxybacillus kestanbolensis

Class: Carbohydrate degradation. Proteins placed by automatic annotation (unreviewed entries).

Sub-pathway: D-glyceraldehyde 3-phosphate and beta-D-fructose 6-phosphate from D-ribose 5-phosphate and D-xylulose 5-phosphate (non-oxidative stage)
Step 2 of 3: transaldolase (EC 2.2.1.2). Genes: tal (BO219_08105, A0A1V3FNQ0)
  D-sedoheptulose 7-phosphate + D-glyceraldehyde 3-phosphate = D-erythrose 4-phosphate + beta-D-fructose 6-phosphate [RHEA:17053]

Sub-pathway: D-ribulose 5-phosphate from D-glucose 6-phosphate (oxidative stage)
Step 1 of 3: glucose-6-phosphate dehydrogenase (NADP(+)) (EC 1.1.1.49); glucose-6-phosphate dehydrogenase [NAD(P)(+)] (EC 1.1.1.363). Genes: zwf (BO219_13835, A0A1V3FEE4), zwf (BO219_05525, A0A1V3FT98)
  D-glucose 6-phosphate + NADP(+) = 6-phospho-D-glucono-1,5-lactone + NADPH + H(+) [RHEA:15841]
Step 3 of 3: phosphogluconate dehydrogenase (NADP(+)-dependent, decarboxylating) (EC 1.1.1.44). Genes: BO219_05535 (A0A1V3FT52)
  6-phospho-D-gluconate + NADP(+) = D-ribulose 5-phosphate + CO2 + NADPH [RHEA:10116]
